Urea cycle in Regulus satrapa

Class: Nitrogen metabolism. Proteins placed by automatic annotation (unreviewed entries).

Sub-pathway: (N(omega)-L-arginino)succinate from L-aspartate and L-citrulline
Step 1 of 1: argininosuccinate synthase (EC 6.3.4.5). Genes: Ass1 (REGSAT_R04574, A0A7K4XRQ2)
  L-citrulline + L-aspartate + ATP = 2-(N(omega)-L-arginino)succinate + AMP + diphosphate + H(+) [RHEA:10932]
